sulfoquinovosyl diacylglycerol biosynthesis

Organism: Zea mays Oh7B
Source: MaizeGDB_E2P2_Oh7B E2P2 pathway table (computationally predicted pathway/genome database)

Identifier: PWYQT-4427
Synonyms: SQDG biosynthesis
Pathway class: Fatty Acid and Lipid Biosynthesis
Evidence in the reference record: computational

Summary (from the reference record of this pathway):
Photosynthetic membranes, such as plant chloroplast membranes, need a certain amount of anionic lipids for their proper function. These anionic lipids can be either provided as phospholipids (i.e. phosphatidylglycerol) or sulfolipids (i.e. sulfoquinovosyldiacylglycerol or SQDG). SQDG is also classified as a glycolipid. However the characteristic structure of SQDG is the unique head group constituent sulfoquinovose, which is a derivative of glucose where 6-hydroxy is replaced by sulfonate. The synthesis of SQDG is not crucial under normal growth condition. It only becomes important when phosphate is limited[PMID 9465123]. Under such conditions, the increase of SQDG levels compensates the decrease of phospholipids and ensures a constant proportion of anionic lipids in chloroplast membranes [PMID 14675442].

Reactions in order:
1. UDP-α-D-glucose + sulfite + H+ => UDP-α-D-sulfoquinovopyranose + H2O (EC 3.13.1.1; RXN-1223)
   enzyme: UDP-sulfoquinovose synthase, encoded by Zm00038ab355040
2. UDP-α-D-sulfoquinovopyranose + a 1,2-diacyl-sn-glycerol => a 1,2-diacyl-3-(6-sulfo-α-D-quinovosyl)-sn-glycerol + UDP + H+ (EC 2.4.1; RXN-1224)
   no enzyme is linked to this step in the database

Genes (1): Zm00038ab355040
